# Citrate cycle (TCA cycle) - Pungitius pungitius (ninespine stickleback)
KEGG pathway ppug00020
Organism: Pungitius pungitius (ninespine stickleback) (Eukaryotes > Animals > Fishes > other Teleostei)
The steps and any description are KEGG's general ones. This genome's genes are matched to them by orthology.
Class: Metabolism > Carbohydrate metabolism

The citrate cycle (TCA cycle, Krebs cycle) is an important aerobic pathway for the final steps of the oxidation of carbohydrates and fatty acids. The cycle starts with acetyl-CoA, the activated form of acetate, derived from glycolysis and pyruvate oxidation for carbohydrates and from beta oxidation of fatty acids. The two-carbon acetyl group in acetyl-CoA is transferred to the four-carbon compound of oxaloacetate to form the six-carbon compound of citrate. In a series of reactions two carbons in citrate are oxidized to CO2 and the reaction pathway supplies NADH for use in the oxidative phosphorylation and other metabolic processes. The pathway also supplies important precursor metabolites including 2-oxoglutarate. At the end of the cycle the remaining four-carbon part is transformed back to oxaloacetate. According to the genome sequence data, many organisms seem to lack genes for the full cycle, but contain genes for specific segments.

## Citrate cycle (TCA cycle, Krebs cycle) (module M00009, complete in this genome)
Step 1: Acetyl-CoA + Oxaloacetate <=> Citrate. Citrate + CoA <=> Acetyl-CoA + H2O + Oxaloacetate (R00351, EC 2.3.3.1). Catalysed by citrate synthase: cs (119223313).
Step 2: Citrate <=> Isocitrate. Citrate <=> cis-Aconitate + H2O (R01325, EC 4.2.1.3). Catalysed by aconitate hydratase: aco2 (119213275), 119220655, aco1 (119222215). Then: Isocitrate <=> cis-Aconitate + H2O (R01900, EC 4.2.1.3). Catalysed by aconitate hydratase: aco2, 119220655, aco1. Alternatively: Citrate <=> Isocitrate (R01324, EC 4.2.1.3). Catalysed by aconitate hydratase: aco2, 119220655, aco1.
Step 3: Isocitrate => 2-Oxoglutarate. Isocitrate + NADP+ <=> Oxalosuccinate + NADPH + H+ (R01899, EC 1.1.1.42). Catalysed by isocitrate dehydrogenase: idh1 (119228949), idh2 (119195658), 119196071. Then: Oxalosuccinate <=> 2-Oxoglutarate + CO2 (R00268, EC 1.1.1.42). Catalysed by isocitrate dehydrogenase: idh1, idh2, 119196071. Alternatively: Isocitrate + NADP+ <=> 2-Oxoglutarate + CO2 + NADPH + H+ (R00267, EC 1.1.1.42). Catalysed by isocitrate dehydrogenase: idh1, idh2, 119196071. Alternatively: Isocitrate + NAD+ <=> 2-Oxoglutarate + CO2 + NADH + H+ (R00709, EC 1.1.1.41). Catalysed by isocitrate dehydrogenase (NAD+): 119199445, 119221795, idh3g (119222457), idh3a (119195601), 119229927, idh3b (119230194).
Step 4: 2-Oxoglutarate + Enzyme N6-(lipoyl)lysine => [Dihydrolipoyllysine-residue succinyltransferase] S-succinyldihydrolipoyllysine. 2-Oxoglutarate + Thiamin diphosphate <=> 3-Carboxy-1-hydroxypropyl-ThPP + CO2 (R00621, EC 1.2.4.2). Catalysed by 2-oxoglutarate dehydrogenase E1 component: ogdhb (119226364), ogdhl (119214612), ogdha (119224610). Then: 3-Carboxy-1-hydroxypropyl-ThPP + Enzyme N6-(lipoyl)lysine <=> [Dihydrolipoyllysine-residue succinyltransferase] S-succinyldihydrolipoyllysine + Thiamin diphosphate (R03316, EC 1.2.4.2). Catalysed by 2-oxoglutarate dehydrogenase E1 component: ogdhb, ogdhl, ogdha. Alternatively: 2-Oxoglutarate + Enzyme N6-(lipoyl)lysine <=> [Dihydrolipoyllysine-residue succinyltransferase] S-succinyldihydrolipoyllysine + CO2 (R01700, EC 1.2.4.2). Catalysed by 2-oxoglutarate dehydrogenase E1 component: ogdhb, ogdhl, ogdha.
Step 5: [Dihydrolipoyllysine-residue succinyltransferase] S-succinyldihydrolipoyllysine <=> Succinyl-CoA + Enzyme N6-(dihydrolipoyl)lysine. Succinyl-CoA + Enzyme N6-(dihydrolipoyl)lysine <=> CoA + [Dihydrolipoyllysine-residue succinyltransferase] S-succinyldihydrolipoyllysine (R02570, EC 2.3.1.61). Catalysed by 2-oxoglutarate dehydrogenase E2 component (dihydrolipoamide succinyltransferase): dlst (119227583), 119195000.
Step 6: Enzyme N6-(dihydrolipoyl)lysine <=> Enzyme N6-(lipoyl)lysine. Enzyme N6-(dihydrolipoyl)lysine + NAD+ <=> Enzyme N6-(lipoyl)lysine + NADH + H+ (R07618, EC 1.8.1.4). Catalysed by dihydrolipoyl dehydrogenase: dldh (119196422).
Step 7: Succinyl-CoA <=> Succinate. GTP + Succinate + CoA <=> GDP + Orthophosphate + Succinyl-CoA (R00432, EC 6.2.1.4). Catalysed by succinyl-CoA synthetase alpha subunit: suclg1 (119218171); succinyl-CoA synthetase beta subunit: sucla2 (119228819), suclg2 (119229505). Alternatively: ITP + Succinate + CoA <=> IDP + Orthophosphate + Succinyl-CoA (R00727, EC 6.2.1.4). Catalysed by succinyl-CoA synthetase alpha subunit: suclg1; succinyl-CoA synthetase beta subunit: sucla2, suclg2.
Step 8: Succinate <=> Fumarate. Quinone + Succinate <=> Hydroquinone + Fumarate (R02164, EC 1.3.5.1). Catalysed by succinate dehydrogenase (ubiquinone) flavoprotein subunit: sdha (119197378); succinate dehydrogenase (ubiquinone) iron-sulfur subunit: 119221839, sdhb (119229633); succinate dehydrogenase (ubiquinone) cytochrome b560 subunit: sdhc (119207680); succinate dehydrogenase (ubiquinone) membrane anchor subunit: sdhdb (119209128).
Step 9: Fumarate <=> (S)-Malate. (S)-Malate <=> Fumarate + H2O (R01082, EC 4.2.1.2). Catalysed by fumarate hydratase, class II: fh (119216250).
Step 10: (S)-Malate <=> Oxaloacetate. (S)-Malate + NAD+ <=> Oxaloacetate + NADH + H+ (R00342, EC 1.1.1.37). Catalysed by malate dehydrogenase: mdh1ab (119214374), 119218000; malate dehydrogenase: mdh2 (119197152).

## Pyruvate oxidation, pyruvate => acetyl-CoA (module M00307, complete in this genome)
Step 1: Pyruvate + Thiamin diphosphate => 2-(alpha-Hydroxyethyl)thiamine diphosphate. Pyruvate + Thiamin diphosphate <=> 2-(alpha-Hydroxyethyl)thiamine diphosphate + CO2 (R00014, EC 1.2.4.1). Catalysed by pyruvate dehydrogenase E1 component subunit alpha: pdha1b (119198992), pdha1a (119215075); pyruvate dehydrogenase E1 component subunit beta: pdhb (119230213).
Step 2: 2-(alpha-Hydroxyethyl)thiamine diphosphate + Enzyme N6-(lipoyl)lysine <=> [Dihydrolipoyllysine-residue acetyltransferase] S-acetyldihydrolipoyllysine + Thiamin diphosphate (R03270, EC 1.2.4.1). Catalysed by pyruvate dehydrogenase E1 component subunit alpha: pdha1b, pdha1a; pyruvate dehydrogenase E1 component subunit beta: pdhb.
Step 3: [Dihydrolipoyllysine-residue acetyltransferase] S-acetyldihydrolipoyllysine <=> Acetyl-CoA + Enzyme N6-(dihydrolipoyl)lysine. Acetyl-CoA + Enzyme N6-(dihydrolipoyl)lysine <=> CoA + [Dihydrolipoyllysine-residue acetyltransferase] S-acetyldihydrolipoyllysine (R02569, EC 2.3.1.12). Catalysed by pyruvate dehydrogenase E2 component (dihydrolipoyllysine-residue acetyltransferase): dlat (119215505).
Alternative to steps 1-3: Pyruvate => Acetyl-CoA. Pyruvate + CoA + NAD+ <=> Acetyl-CoA + CO2 + NADH + H+ (R00209, EC 1.2.1.104). Catalysed by pyruvate dehydrogenase E1 component subunit alpha: pdha1b, pdha1a; pyruvate dehydrogenase E1 component subunit beta: pdhb; dihydrolipoyl dehydrogenase: dldh; pyruvate dehydrogenase E2 component (dihydrolipoyllysine-residue acetyltransferase): dlat.
Step 4: Enzyme N6-(dihydrolipoyl)lysine <=> Enzyme N6-(lipoyl)lysine. Reaction R07618 (dldh), as in step 6 of module M00009.

## Further reactions
Acetyl-CoA + Oxaloacetate <=> Citrate. ATP + Citrate + CoA <=> ADP + Orthophosphate + Acetyl-CoA + Oxaloacetate (R00352, EC 2.3.3.8). Catalysed by ATP citrate (pro-S)-lyase: aclya (119219987), aclyb (119212752).
Oxaloacetate => Phosphoenolpyruvate. GTP + Oxaloacetate <=> GDP + Phosphoenolpyruvate + CO2 (R00431, EC 4.1.1.32). Catalysed by phosphoenolpyruvate carboxykinase (GTP): pck2 (119198660), pck1 (119194038).
Oxaloacetate => Phosphoenolpyruvate. ITP + Oxaloacetate <=> IDP + Phosphoenolpyruvate + CO2 (R00726, EC 4.1.1.32). Catalysed by phosphoenolpyruvate carboxykinase (GTP): pck2, pck1.
Pyruvate => Oxaloacetate. ATP + Pyruvate + HCO3- <=> ADP + Orthophosphate + Oxaloacetate (R00344, EC 6.4.1.1). Catalysed by pyruvate carboxylase: pcxb (119221855).

## Compounds on the reference map, across all species
Pyruvate; Acetyl-CoA; 2-Oxoglutarate; Oxaloacetate; Succinate; Thiamin diphosphate; Phosphoenolpyruvate; Succinyl-CoA; Fumarate; (S)-Malate; Citrate; Isocitrate; cis-Aconitate; 2-(alpha-Hydroxyethyl)thiamine diphosphate; Oxalosuccinate; 3-Carboxy-1-hydroxypropyl-ThPP; Enzyme N6-(lipoyl)lysine; Enzyme N6-(dihydrolipoyl)lysine; [Dihydrolipoyllysine-residue succinyltransferase] S-succinyldihydrolipoyllysine; [Dihydrolipoyllysine-residue acetyltransferase] S-acetyldihydrolipoyllysine

## Modules complete in this genome
Citrate cycle, first carbon oxidation, oxaloacetate => 2-oxoglutarate (M00010)
Citrate cycle, second carbon oxidation, 2-oxoglutarate => oxaloacetate (M00011)
Gluconeogenesis, oxaloacetate => fructose-6P (M00003)
Citrate cycle (TCA cycle, Krebs cycle) (M00009)
Pyruvate oxidation, pyruvate => acetyl-CoA (M00307)

## Related pathways
Glycolysis / Gluconeogenesis; Ascorbate and aldarate metabolism; Fatty acid biosynthesis; Fatty acid elongation; Fatty acid degradation; Oxidative phosphorylation; Arginine biosynthesis; Alanine, aspartate and glutamate metabolism; Valine, leucine and isoleucine degradation; Tyrosine metabolism; D-Amino acid metabolism; Glyoxylate and dicarboxylate metabolism
